Synthesis of bile acids and bile salts

Organism: Plasmodium falciparum
Source: Reactome R-PFA-192105; GO: bile acid biosynthetic process (GO:0006699)

Inferred computationally, by protein orthology, from the curated human pathway; names of forms and residue numbers follow that pathway's proteins.

Part of: Bile acid and bile salt metabolism
Sub-pathways:
- Synthesis of bile acids and bile salts via 7alpha-hydroxycholesterol

References, PMID: 11969205, 12543708

Steps (the source gives no order):

Reaction 1: OSBP exchanges 25OH-CHOL with PI4P from ER membrane to Golgi membrane
Inputs: 25OH-CHOL [endoplasmic reticulum membrane] + PI4P [Golgi membrane]
Outputs: 25OH-CHOL [Golgi membrane] + PI4P [endoplasmic reticulum membrane]
Catalyst: OSBP (PF3D7_1131800) [cytosol], sterol transfer activity
Where:
  25OH-CHOL = 25-hydroxycholesterol
  PI4P = 1-phosphatidyl-1D-myo-inositol 4-phosphate
References, PMID: 24209621
Leads on, in another pathway, to: PI4P is dephosphorylated to PI by SACM1L at the ER membrane (in Synthesis of PIPs at the ER membrane)

Reaction 2: OSBPs transport 25OH-CHOL from ER membrane to plasma membrane
Inputs: 25OH-CHOL [endoplasmic reticulum membrane]
Outputs: 25OH-CHOL [plasma membrane]
Catalyst: OSBPs [cytosol], sterol transfer activity
Where:
  OSBPs = any of OSBPL2 (PF3D7_1131800), OSBPL3 (PF3D7_1131800), OSBPL6 (PF3D7_1131800), OSBPL7 (PF3D7_1131800), OSBPL1A (PF3D7_1131800)
References, PMID: 17428193, 23428468, 11802775, 26715851, 23830809, 24742681
Leads on, in another pathway, to: PI4P is dephosphorylated to PI by SACM1L at the ER membrane (in Synthesis of PIPs at the ER membrane)

Participating genes (sub-pathways included) (5): ABCB6, PF3D7_0523000, PF3D7_1131800, PF3D7_1145500, PF3D7_1447900